Organism: Beta vulgaris subsp. vulgaris
Source: MapMan bin assignment (MapMan store resource 534)

Genes assigned to this bin (2):
- bv7_158400_weiz
- bv7_170870_pquw

MapMan bin: RNA processing > RNA homeostasis > mRNA deadenylation-dependent decay > mRNA deadenylation > CCR4-NOT complex > deadenylase component CAF1
Identifier: 16.4.3.1.2.2
Parent bin: RNA processing > RNA homeostasis > mRNA deadenylation-dependent decay > mRNA deadenylation > CCR4-NOT complex
